A KEGG organism pathway
Organism: Phalacrocorax carbo (great cormorant) (Eukaryotes > Animals > Birds > other Neoaves)
Projected from a reference pathway through KEGG orthologs, so not all of it need apply to this organism.

[Genes]
  SSBP1 (104039541): single-stranded DNA-binding protein, mitochondrial [K03111]
  PMS2 (104053771): LOW QUALITY PROTEIN: mismatch repair endonuclease PMS2-like [K10858]
  MLH1 (104051770): DNA mismatch repair protein Mlh1 [K08734]
  MSH6 (104041036): DNA mismatch repair protein Msh6 isoform X1 [K08737]
  MSH2 (104051812): DNA mismatch repair protein Msh2 [K08735]
  MLH3 (104039935): DNA mismatch repair protein Mlh3 [K08739]
  RFC1 (104042479): replication factor C subunit 1 [K10754]
  104040117: replication factor C subunit 4-like [K10755]
  RFC2 (104041253): replication factor C subunit 2 [K10755]
  RFC3 (104039400): replication factor C subunit 3 [K10756]
  PCNA (104047009): proliferating cell nuclear antigen [K04802]
  EXO1 (104045350): exonuclease 1 [K10746; EC 3.1.-.-]
  RPA1 (104048948): replication protein A 70 kDa DNA-binding subunit [K07466]
  RPA2 (104049095): replication protein A 32 kDa subunit [K10739]
  RPA3 (104041979): replication protein A 14 kDa subunit [K10740]
  POLD3 (104049027): DNA polymerase delta subunit 3 [K03504]

This pathway is Mismatch repair - Phalacrocorax carbo (great cormorant).
KEGG pathway pcao03430
Class: Genetic Information Processing > Replication and repair
